Protein modification > phosphorylation > protein kinase (WEE)
Dioscorea dumetorum, MapMan bin assignment (PLAZA 5.0)

Identifier: 18.4.19
Parent bin: Protein modification > phosphorylation

Genes assigned to this bin (1):
- DDU512G0163
